A KEGG organism pathway
Organism: Cyprinodon variegatus (sheepshead minnow) (Eukaryotes > Animals > Fishes > other Teleostei)
Derived from the reference map by orthology, which does not show that the pathway is active here.

Genes:
* mrpl1 (107083972): large subunit ribosomal protein L1 [K02863]
* mrpl10 (107093797): large subunit ribosomal protein L10 [K02864]
* rpl10a (107095166): large subunit ribosomal protein L10Ae [K02865]
* rpl10 (107098920): large subunit ribosomal protein L10e [K02866]
* mrpl11 (107092563): large subunit ribosomal protein L11 [K02867]
* rpl11 (107101089): large subunit ribosomal protein L11e [K02868]
* rpl12 (107085053): large subunit ribosomal protein L12e [K02870]
* mrpl13 (107088520): large subunit ribosomal protein L13 [K02871]
* rpl13a (107102423): large subunit ribosomal protein L13Ae [K02872]
* rpl13 (107090185): large subunit ribosomal protein L13e [K02873]
* mrpl14 (107102262): large subunit ribosomal protein L14 [K02874]
* rpl14 (107096323): large subunit ribosomal protein L14e [K02875]
* mrpl15 (107085378): large subunit ribosomal protein L15 [K02876]
* rpl15 (107080950): large subunit ribosomal protein L15e [K02877]
* mrpl17 (107083532): large subunit ribosomal protein L17 [K02879]
* rpl17 (107096389): large subunit ribosomal protein L17e [K02880]
* mrpl18 (107088234): large subunit ribosomal protein L18 [K02881]
* rpl18a (107092966): large subunit ribosomal protein L18Ae [K02882]
* mrpl19 (107081452): large subunit ribosomal protein L19 [K02884]
* mrpl2 (107102405): large subunit ribosomal protein L2 [K02886]
* mrpl20 (107085602): large subunit ribosomal protein L20 [K02887]
* mrpl21 (107098837): large subunit ribosomal protein L21 [K02888]
* rpl21 (107102558): large subunit ribosomal protein L21e [K02889]
* mrpl22 (107100378): large subunit ribosomal protein L22 [K02890]
* rpl22 (107085164): 60S ribosomal protein L22-like [K02891]
* mrpl23 (107089462): large subunit ribosomal protein L23 [K02892]
* rpl23a (107089374): large subunit ribosomal protein L23Ae [K02893]
* rpl23 (107104791): large subunit ribosomal protein L23e [K02894]
* mrpl24 (107102954): large subunit ribosomal protein L24 [K02895]
* rpl24 (107091449): large subunit ribosomal protein L24e [K02896]
* rsl24d1 (107101570): large subunit ribosomal protein L24e [K02896]
* rpl26 (107086468): large subunit ribosomal protein L26e [K02898]
* mrpl27 (107091470): large subunit ribosomal protein L27 [K02899]
* rpl27a (107090897): large subunit ribosomal protein L27Ae [K02900]
* rpl27 (107096558): large subunit ribosomal protein L27e [K02901]
* mrpl28 (107096855): large subunit ribosomal protein L28 [K02902]
* rpl28 (107088962): large subunit ribosomal protein L28e [K02903]
* rpl29 (107105101): large subunit ribosomal protein L29e [K02905]
* mrpl3 (107101289): large subunit ribosomal protein L3 [K02906]
* mrpl30 (107099899): large subunit ribosomal protein L30 [K02907]
* rpl30 (107087856): large subunit ribosomal protein L30e [K02908]
* rpl31 (107093729): large subunit ribosomal protein L31e [K02910]
* mrpl32 (107100336): large subunit ribosomal protein L32 [K02911]
* rpl32 (107090379): large subunit ribosomal protein L32e [K02912]
* mrpl33 (107091105): large subunit ribosomal protein L33 [K02913]
* mrpl34 (107101567): large subunit ribosomal protein L34 [K02914]
* rpl34 (107086388): large subunit ribosomal protein L34e [K02915]
* mrpl35 (107099130): large subunit ribosomal protein L35 [K02916]
* rpl35a (107103936): large subunit ribosomal protein L35Ae [K02917]
* rpl35 (107088016): large subunit ribosomal protein L35e [K02918]
* mrpl36 (107093697): large subunit ribosomal protein L36 [K02919]
* rpl36 (107099981): large subunit ribosomal protein L36e [K02920]
* rpl37a (107097018): large subunit ribosomal protein L37Ae [K02921]
* rpl37 (107088949): large subunit ribosomal protein L37e [K02922]
* rpl39 (107093435): large subunit ribosomal protein L39e [K02924]
* rpl3l (107092825): large subunit ribosomal protein L3e [K02925]
* rpl3 (107097254): large subunit ribosomal protein L3e [K02925]
* mrpl4 (107102249): large subunit ribosomal protein L4 [K02926]
* uba52 (107088267): ubiquitin-60S ribosomal protein L40 [K02927]
* ubb (107091742): polyubiquitin-B [K02927]
* rpl36a (107093415): large subunit ribosomal protein L44e [K02929]
* rpl4 (107102009): large subunit ribosomal protein L4e [K02930]
* rpl5 (107091545): large subunit ribosomal protein L5e [K02932]
* 107098412: large subunit ribosomal protein L5e [K02932]
* rpl6 (107089646): large subunit ribosomal protein L6e [K02934]
* mrpl12 (107100135): large subunit ribosomal protein L7/L12 [K02935]
* rpl7a (107089747): large subunit ribosomal protein L7Ae [K02936]
* rpl7 (107097756): large subunit ribosomal protein L7e [K02937]
* rpl8 (107088044): large subunit ribosomal protein L8e [K02938]
* mrpl9 (107102956): large subunit ribosomal protein L9 [K02939]
* rpl9 (107099085): large subunit ribosomal protein L9e [K02940]
* rplp0 (107097292): large subunit ribosomal protein LP0 [K02941]
* rplp1 (107096197): large subunit ribosomal protein LP1 [K02942]
* rplp2b (107090794): large subunit ribosomal protein LP2 [K02943]
* rplp2a (107101309): large subunit ribosomal protein LP2 [K02943]
* mrps10 (107081563): small subunit ribosomal protein S10 [K02946]
* rps10 (107089139): small subunit ribosomal protein S10e [K02947]
* mrps11 (107080848): small subunit ribosomal protein S11 [K02948]
* rps11 (107084735): small subunit ribosomal protein S11e [K02949]
* mrps12 (107104953): small subunit ribosomal protein S12 [K02950]
* rps12 (107089125): small subunit ribosomal protein S12e [K02951]
* rps13 (107090892): small subunit ribosomal protein S13e [K02953]
* mrps14 (107083769): small subunit ribosomal protein S14 [K02954]
* rps14 (107103397): small subunit ribosomal protein S14e [K02955]
* mrps15 (107084796): small subunit ribosomal protein S15 [K02956]
* rps15a (107089105): small subunit ribosomal protein S15Ae [K02957]
* rps15 (107096462): small subunit ribosomal protein S15e [K02958]
* mrps16 (107087531): small subunit ribosomal protein S16 [K02959]
* rps16 (107085403): small subunit ribosomal protein S16e [K02960]
* mrps17 (107098364): small subunit ribosomal protein S17 [K02961]
* 107086545: small subunit ribosomal protein S17e [K02962]
* rps17 (107090414): small subunit ribosomal protein S17e [K02962]
* mrps18a (107094474): small subunit ribosomal protein S18 [K02963]
* mrps18c (107096400): small subunit ribosomal protein S18 [K02963]
* rps18 (107103680): small subunit ribosomal protein S18e [K02964]
* 107101119: 40S ribosomal protein S19 [K02966]
* mrps2 (107090901): small subunit ribosomal protein S2 [K02967]
* rps20 (107101562): 40S ribosomal protein S20 [K02969]
* mrps21 (107084048): small subunit ribosomal protein S21 [K02970]
* rps21 (107103490): small subunit ribosomal protein S21e [K02971]
* rps23 (107098005): small subunit ribosomal protein S23e [K02973]
* rps24 (107089053): small subunit ribosomal protein S24e [K02974]
* rps26 (107082117): small subunit ribosomal protein S26e [K02976]
* rps27a (107086527): ubiquitin-40S ribosomal protein S27a [K02977]
* rps28 (107100641): small subunit ribosomal protein S28e [K02979]
* rps29 (107100295): small subunit ribosomal protein S29e [K02980]
* rps2 (107092837): small subunit ribosomal protein S2e [K02981]
* faua (107090860): ubiquitin-like protein fubi and ribosomal protein S30 [K02983]
* rps3a (107084025): small subunit ribosomal protein S3Ae [K02984]
* rps3 (107091631): small subunit ribosomal protein S3e [K02985]
* rps4x (107091509): small subunit ribosomal protein S4e [K02987]
* mrps5 (107080753): small subunit ribosomal protein S5 [K02988]
* 107086176: 40S ribosomal protein S5-like [K02989]
* mrps6 (107103261): small subunit ribosomal protein S6 [K02990]
* rps6 (107097681): 40S ribosomal protein S6 [K02991]
* mrps7 (107103330): small subunit ribosomal protein S7 [K02992]
* rps7 (107098176): small subunit ribosomal protein S7e [K02993]
* rps8 (107094218): small subunit ribosomal protein S8e [K02995]
* mrps9 (107086447): small subunit ribosomal protein S9 [K02996]
* rps9 (107088772): small subunit ribosomal protein S9e [K02997]
* rpsa (107087662): small subunit ribosomal protein SAe [K02998]
* rack1 (107101408): guanine nucleotide-binding protein subunit beta-2-like 1 [K14753]
* mrps18b (107099694): small subunit ribosomal protein S18b, mitochondrial [K16174]
* aurkaip1 (107083908): aurora kinase A-interacting protein (small subunit ribosomal protein S38) [K16830]
* mrps22 (107082666): small subunit ribosomal protein S22 [K17401]
* mrps24 (107099156): small subunit ribosomal protein S24 [K17403]
* mrps25 (107090389): small subunit ribosomal protein S25 [K17404]
* mrps26 (107103409): small subunit ribosomal protein S26 [K17405]
* mrps27 (107086270): small subunit ribosomal protein S27 [K17406]
* mrps28 (107082668): small subunit ribosomal protein S28 [K17407]
* dap3 (107088386): small subunit ribosomal protein S29 [K17408]
* mrps30 (107085169): small subunit ribosomal protein S30 [K17409]
* mrps31 (107099248): small subunit ribosomal protein S31 [K17410]
* mrps33 (107081007): small subunit ribosomal protein S33 [K17411]
* mrps34 (107101188): small subunit ribosomal protein S34 [K17412]
* mrps35 (107101347): small subunit ribosomal protein S35 [K17413]
* kgd4 (107092665): small subunit ribosomal protein S36 [K17414]
* mrpl37 (107096461): large subunit ribosomal protein L37 [K17418]
* mrpl38 (107098167): large subunit ribosomal protein L38 [K17419]
* mrpl39 (107094727): large subunit ribosomal protein L39 [K17420]
* mrpl41 (107088019): large subunit ribosomal protein L41 [K17422]
* mrpl42 (107094602): large subunit ribosomal protein L42 [K17423]
* mrpl43 (107092848): large subunit ribosomal protein L43 [K17424]
* mrpl44 (107083470): large subunit ribosomal protein L44 [K17425; EC 3.1.26.-]
* mrpl46 (107087959): large subunit ribosomal protein L46 [K17427]
* mrpl47 (107103173): large subunit ribosomal protein L47 [K17428]
* mrpl48 (107102348): large subunit ribosomal protein L48 [K17429]
* mrpl49 (107098918): large subunit ribosomal protein L49 [K17430]
* mrpl51 (107082198): large subunit ribosomal protein L51 [K17432]
* mrpl52 (107101463): large subunit ribosomal protein L52 [K17433]
* mrpl53 (107087838): large subunit ribosomal protein L53 [K17434]
* mrpl54 (107097319): large subunit ribosomal protein L54 [K17435]
* ptcd3 (107094159): pentatricopeptide repeat domain-containing protein 3 (small subunit ribosomal protein S39) [K17659]
* APY60_gr02 (26048368): mitochondrial 12S ribosomal RNA [K26191]
* APY60_gr01 (26048370): mitochondrial 16S ribosomal RNA [K26192]

This pathway is Ribosome - Cyprinodon variegatus (sheepshead minnow).
KEGG pathway cvg03010
Class: Genetic Information Processing > Translation
